A KEGG organism pathway
Organism: Candida albicans (Eukaryotes > Fungi > Ascomycetes > Pichiomycetes)
The steps and any description are KEGG's general ones. This genome's genes are matched to them by orthology.

Reaction sequence 1 (genes listed for only part of it):
(1) GTP => 2,5-Diamino-6-(5-phospho-D-ribosylamino)pyrimidin-4(3H)-one. GTP + 4 H2O <=> Formate + 2,5-Diamino-6-(5-phospho-D-ribosylamino)pyrimidin-4(3H)-one + 2 Orthophosphate (R00425, EC 3.5.4.25). Catalysed by GTP cyclohydrolase II: RIB1 (CAALFM_CR02990CA).
(2) 2,5-Diamino-6-(5-phospho-D-ribosylamino)pyrimidin-4(3H)-one => 2,5-Diamino-6-(5-phospho-D-ribitylamino)pyrimidin-4(3H)-one. 2,5-Diamino-6-(5-phospho-D-ribosylamino)pyrimidin-4(3H)-one + NADH + H+ <=> 2,5-Diamino-6-(5-phospho-D-ribitylamino)pyrimidin-4(3H)-one + NAD+ (R09375, EC 1.1.1.302). Catalysed by 2,5-diamino-6-(ribosylamino)-4(3H)-pyrimidinone 5'-phosphate reductase: CaO19.6341 (CAALFM_C112810WA). Alternatively: 2,5-Diamino-6-(5-phospho-D-ribosylamino)pyrimidin-4(3H)-one + NADPH + H+ <=> 2,5-Diamino-6-(5-phospho-D-ribitylamino)pyrimidin-4(3H)-one + NADP+ (R09376, EC 1.1.1.302). Catalysed by 2,5-diamino-6-(ribosylamino)-4(3H)-pyrimidinone 5'-phosphate reductase: CaO19.6341.
(3) 2,5-Diamino-6-(5-phospho-D-ribitylamino)pyrimidin-4(3H)-one => 5-Amino-6-(5'-phospho-D-ribitylamino)uracil. 2,5-Diamino-6-(5-phospho-D-ribitylamino)pyrimidin-4(3H)-one + H2O <=> 5-Amino-6-(5'-phospho-D-ribitylamino)uracil + Ammonia (R09377). Catalysed by tRNA pseudouridine32 synthase / 2,5-diamino-6-(5-phospho-D-ribitylamino)-pyrimidin-4(3H)-one deaminase: CaO19.3177 (CAALFM_C501940WA).
(4) 5-Amino-6-(5'-phospho-D-ribitylamino)uracil => 5-Amino-6-(1-D-ribitylamino)uracil. Reaction R07280. No gene is listed for this step.
(5) New starting compound: D-Ribulose 5-phosphate => L-3,4-Dihydroxybutan-2-one 4-phosphate. D-Ribulose 5-phosphate <=> L-3,4-Dihydroxybutan-2-one 4-phosphate + Formate (R07281, EC 4.1.99.12). Catalysed by 3,4-dihydroxy 2-butanone 4-phosphate synthase: RIB3 (CAALFM_C112360CA).
(6) 5-Amino-6-(1-D-ribitylamino)uracil + L-3,4-Dihydroxybutan-2-one 4-phosphate => 6,7-Dimethyl-8-(D-ribityl)lumazine. 5-Amino-6-(1-D-ribitylamino)uracil + L-3,4-Dihydroxybutan-2-one 4-phosphate <=> 6,7-Dimethyl-8-(D-ribityl)lumazine + 2 H2O + Orthophosphate (R04457, EC 2.5.1.78). Catalysed by 6,7-dimethyl-8-ribityllumazine synthase: RIB4 (CAALFM_C105560WA).
(7) 6,7-Dimethyl-8-(D-ribityl)lumazine => Riboflavin. 2 6,7-Dimethyl-8-(D-ribityl)lumazine <=> Riboflavin + 5-Amino-6-(1-D-ribitylamino)uracil (R00066, EC 2.5.1.9). Catalysed by riboflavin synthase: RIB5 (CAALFM_C505300WA).
(8) Riboflavin => FMN. ATP + Riboflavin <=> ADP + FMN (R00549, EC 2.7.1.26). Catalysed by riboflavin kinase: CaO19.4373 (CAALFM_CR03740CA).
(9) FMN => FAD. ATP + FMN <=> Diphosphate + FAD (R00161, EC 2.7.7.2). Catalysed by FAD synthetase: FAD1 (CAALFM_C108650CA).

Further reactions:
* FMN => Riboflavin. FMN + H2O <=> Riboflavin + Orthophosphate (R00548, EC 3.1.3.2). Catalysed by acid phosphatase: PHO113 (CAALFM_CR02180WA), PHO112 (CAALFM_CR02400WA); low molecular weight phosphotyrosine protein phosphatase: LTP1 (CAALFM_C108260CA).
* Dimethylallyl phosphate + Reduced FMN => Prenylated FMNH2. Dimethylallyl phosphate + Reduced FMN <=> Prenylated FMNH2 + Orthophosphate (R11225, EC 2.5.1.129). Catalysed by flavin prenyltransferase: PAD1 (CAALFM_C603630WA).
* Dimethylallyl diphosphate => Dimethylallyl phosphate. Dimethylallyl diphosphate + H2O <=> Dimethylallyl phosphate + Orthophosphate (R12896, EC 3.6.1.-). Catalysed by ADP-ribose diphosphatase: YSA1 (CAALFM_C307040CA).

Compounds on the reference map, across all species:
FAD; GTP; FMN; D-Ribulose 5-phosphate; Dimethylallyl diphosphate; Riboflavin; Ribitol; Reduced riboflavin; 5-Amino-6-(5'-phosphoribosylamino)uracil; 2,5-Diamino-6-(5-phospho-D-ribosylamino)pyrimidin-4(3H)-one; FADH2; Prenol; Lumichrome; Reduced FMN; Dimethylbenzimidazole; 6,7-Dimethyl-8-(D-ribityl)lumazine; 5-Amino-6-(5'-phospho-D-ribitylamino)uracil; 5-Amino-6-(1-D-ribitylamino)uracil; 7-Hydroxy-6-methyl-8-ribityllumazine; L-3,4-Dihydroxybutan-2-one 4-phosphate; 2-Amino-5-formylamino-6-(5-phospho-D-ribosylamino)pyrimidin-4(3H)-one; 2,5-Diamino-6-(5-phospho-D-ribitylamino)pyrimidin-4(3H)-one; Dimethylallyl phosphate; Prenylated FMNH2

Name of this pathway: Riboflavin metabolism - Candida albicans
KEGG pathway cal00740
Class: Metabolism > Metabolism of cofactors and vitamins

Modules complete in this genome:
* Riboflavin biosynthesis, fungi, GTP => riboflavin/FMN/FAD (M00911)

Related pathways:
* Pentose phosphate pathway; Pentose and glucuronate interconversions; Purine metabolism; Porphyrin metabolism; Terpenoid backbone biosynthesis

References:
* Vitreschak AG et al. Regulation of riboflavin biosynthesis and transport genes in bacteria by transcriptional and translational attenuation. Nucleic Acids Res 30:3141-51 (2002) doi:10.1093/nar/30.14.3141
* Fischer M et al. Biosynthesis of riboflavin: 6,7-dimethyl-8-ribityllumazine synthase of Schizosaccharomyces pombe. Eur J Biochem 269:519-26 (2002) doi:10.1046/j.0014-2956.2001.02674.x
* Haase I et al. Temperature-dependent presteady state kinetics of lumazine synthase from the hyperthermophilic eubacterium Aquifex aeolicus. J Biol Chem 278:37909-15 (2003) doi:10.1074/jbc.M303090200
* Fischer M et al. Structures and reaction mechanisms of riboflavin synthases of eubacterial and archaeal origin. Biochem Soc Trans 33:780-4 (2005) doi:10.1042/BST0330780
